Carbohydrate metabolism > trehalose metabolism
Oryza alta, MapMan bin assignment (PLAZA 5.0)

Identifier: 3.3
Parent bin: Carbohydrate metabolism
Child terms with annotated genes: Carbohydrate metabolism > trehalose metabolism > trehalose-6-phosphate synthase (2); Carbohydrate metabolism > trehalose metabolism > trehalose-6-phosphate phosphatase (20); Carbohydrate metabolism > trehalose metabolism > trehalase (2)

Carbohydrate metabolism > trehalose metabolism > trehalose-6-phosphate synthase (2):
GWHGAZTO084673, GWHGAZTO035743

Carbohydrate metabolism > trehalose metabolism > trehalose-6-phosphate phosphatase (20):
GWHGAZTO009712, GWHGAZTO048464, GWHGAZTO095016, GWHGAZTO092630, GWHGAZTO030819, GWHGAZTO019918, GWHGAZTO024345, GWHGAZTO097492, GWHGAZTO091412, GWHGAZTO020834, GWHGAZTO080480, GWHGAZTO045111, GWHGAZTO072456, GWHGAZTO051061, GWHGAZTO043842, GWHGAZTO074475, GWHGAZTO037575, GWHGAZTO086422, GWHGAZTO062008, GWHGAZTO071576

Carbohydrate metabolism > trehalose metabolism > trehalase (2):
GWHGAZTO009420, GWHGAZTO061738
